Protein biosynthesis > mRNA quality control > NGD No-Go Decay > Ribosome-associated Quality Control (RQC) complex > component RQC1
Ananas comosus, MapMan bin assignment (PLAZA 5.0)

Identifier: 17.3.3.2.2
Parent bin: Protein biosynthesis > mRNA quality control > NGD No-Go Decay > Ribosome-associated Quality Control (RQC) complex

Genes assigned to this bin (1):
- LOC109710131 (transcription factor 25)
